Dcaf1
Organism: Mus musculus (translated from human by orthology)
Identifier: Q80TR8
Protein name: DDB1- and CUL4-associated factor 1

Regulation collected from pathway and interaction resources:
- Signalling regulators without a cited paper, each activates Dcaf1: Birc2, Cyld, Eif2ak1, Eif2ak2, Erbin, Hsp90aa1, Slc25a32, Slc39a3, Sqstm1, Tmpo, Tnfrsf10b, Usp16, Usp21 [KEGG]
- Signalling regulators without a cited paper, each inhibits Dcaf1: Casp8 [KEGG]
- Transcription factors without a cited paper, each regulates transcription of Dcaf1: Stat1 [KEGG, PAZAR, DoRothEA confidence D]
- Binding partners, no direction known: Cul4a [BioGRID, HINT, InnateDB; PMID 17630831, 16949367, 20870715, 22157821, 34595758, 21145461]; Ddb1 [BioGRID, HINT, IntAct; PMID 21957298, 24558487, 25499532, 28202763, 16949367, 20870715, 22157821, 24412650, 27354282, 27571178, 34339457, 34595758, 35271311]; Samhd1 [HINT, Lit-BM-17; PMID 23677995, 24336198, 22362772]